4-hydroxyphenylacetate degradation in Providencia stuartii

Class: Aromatic compound metabolism. Proteins placed by automatic annotation (unreviewed entries).

Sub-pathway: pyruvate and succinate semialdehyde from 4-hydroxyphenylacetate
Step 1 of 7: flavin reductase (NADH) (EC 1.5.1.36). Genes: hpaC (A3Q29_02800, A0A1S1HQI6)
  a reduced flavin + NAD(+) = an oxidized flavin + NADH + 2 H(+) [RHEA:31303]
